Organism: Carica papaya
Source: MapMan bin assignment (PLAZA 5.0)

Genes assigned to this bin (1):
- Cpa.g.sc187.22

MapMan bin: Vesicle trafficking > endocytic trafficking > clathrin-independent machinery > adapter protein (Flotillin)
Identifier: 22.4.5.1
Parent bin: Vesicle trafficking > endocytic trafficking > clathrin-independent machinery
